Molybdopterin biosynthesis in Byssothecium circinans

Class: Cofactor biosynthesis. Proteins placed by automatic annotation (unreviewed entries).

Member: molybdopterin synthase (EC 2.8.1.12). Genes: cnxH (CC80DRAFT_521081, A0A6A5T7K2)
  2 [molybdopterin-synthase sulfur-carrier protein]-C-terminal-Gly-aminoethanethioate + cyclic pyranopterin phosphate + H2O = molybdopterin + 2 [molybdopterin-synthase sulfur-carrier protein]-C-terminal Gly-Gly + 2 H(+) [RHEA:26333]
Member: molybdopterin molybdotransferase (EC 2.10.1.1); molybdopterin adenylyltransferase (EC 2.7.7.75). Genes: CC80DRAFT_594030 (A0A6A5TW26)
  adenylyl-molybdopterin + molybdate = Mo-molybdopterin + AMP + H(+) [RHEA:35047]
  molybdopterin + ATP + H(+) = adenylyl-molybdopterin + diphosphate [RHEA:31331]
Member: molybdopterin-synthase adenylyltransferase (EC 2.7.7.80); molybdopterin synthase sulfurtransferase (EC 2.8.1.11). Genes: uba4 (CC80DRAFT_526351, A0A6A5TSW2)
  [molybdopterin-synthase sulfur-carrier protein]-C-terminal Gly-Gly + ATP + H(+) = [molybdopterin-synthase sulfur-carrier protein]-C-terminal Gly-Gly-AMP + diphosphate [RHEA:43616]
  [molybdopterin-synthase sulfur-carrier protein]-C-terminal Gly-Gly-AMP + S-sulfanyl-L-cysteinyl-[cysteine desulfurase] + AH2 = [molybdopterin-synthase sulfur-carrier protein]-C-terminal-Gly-aminoethanethioate + L-cysteinyl-[cysteine desulfurase] + A + AMP + 2 H(+) [RHEA:48612]
Member: GTP 3',8-cyclase (EC 4.1.99.22). Genes: CC80DRAFT_497018 (A0A6A5TM13)
  GTP + AH2 + S-adenosyl-L-methionine = (8S)-3',8-cyclo-7,8-dihydroguanosine 5'-triphosphate + 5'-deoxyadenosine + L-methionine + A + H(+) [RHEA:49576]
Member: cyclic pyranopterin monophosphate synthase (EC 4.6.1.17). Genes: CC80DRAFT_427760 (A0A6A5TCH6)
  (8S)-3',8-cyclo-7,8-dihydroguanosine 5'-triphosphate = cyclic pyranopterin phosphate + diphosphate [RHEA:49580]
Other members. Genes: cnxG (CC80DRAFT_518546, A0A6A5TLY2)
